EMBL GEMs Mycobacterium brisbanense JCM15654: Histidine metabolism
Organism: Mycobacterium brisbanense JCM15654
16 reactions and 22 genes.
The model file names no subsystems; reactions are grouped by the subsystem or pathway that their identifiers have in BiGG, VMH, KEGG or MetaCyc, so a group may be only a fragment of its pathway.

1. Allantoate amidinohydrolase  reversible, EC 3.5.3.4
   Allantoate + H2O <-> (-)-Ureidoglycolate + Urea  (cytosol)
   Genes: WP_062832385.1 or WP_063979640.1

2. Phosphoribosylpyrophosphate synthetase, EC 2.7.6.1
   ATP + Alpha-D-Ribose 5-phosphate <-> AMP + H+ + 5-Phospho-alpha-D-ribose 1-diphosphate  (cytosol)
   Genes: WP_062829337.1

3. ATP phosphoribosyltransferase, EC 2.4.2.17
   ATP + 5-Phospho-alpha-D-ribose 1-diphosphate -> Diphosphate + 1-(5-Phosphoribosyl)-ATP  (cytosol)
   Genes: WP_062830432.1

4. Phosphoribosyl-ATP pyrophosphatase, EC 3.6.1.31
   H2O + 1-(5-Phosphoribosyl)-ATP -> H+ + Diphosphate + 1-(5-Phosphoribosyl)-AMP  (cytosol)
   Genes: WP_029372976.1

5. Phosphoribosyl-AMP cyclohydrolase, EC 3.5.4.19
   H2O + 1-(5-Phosphoribosyl)-AMP -> 1-(5-Phosphoribosyl)-5-[(5-phosphoribosylamino)methylideneamino]imidazole-4-carboxamide  (cytosol)
   Genes: WP_029367138.1

6. 1-(5-phosphoribosyl)-5-[(5-phosphoribosylamino)methylideneamino)imidazole-4-carboxamide isomerase, EC 5.3.1.16
   1-(5-Phosphoribosyl)-5-[(5-phosphoribosylamino)methylideneamino]imidazole-4-carboxamide <-> 5-[(5-phospho-1-deoxyribulos-1-ylamino)methylideneamino]-1-(5-phosphoribosyl)imidazole-4-carboxamide  (cytosol)
   Genes: WP_062828583.1

7. Imidazole-glycerol-3-phosphate synthase, EC 4.1.3.-
   L-Glutamine + 5-[(5-phospho-1-deoxyribulos-1-ylamino)methylideneamino]-1-(5-phosphoribosyl)imidazole-4-carboxamide -> 5-Amino-1-(5-Phospho-D-ribosyl)imidazole-4-carboxamide + D-erythro-1-(Imidazol-4-yl)glycerol 3-phosphate + L-Glutamate + H+  (cytosol)
   Genes: WP_062828584.1

8. Imidazoleglycerol-phosphate dehydratase, EC 4.2.1.19
   D-erythro-1-(Imidazol-4-yl)glycerol 3-phosphate -> H2O + 3-(Imidazol-4-yl)-2-oxopropyl phosphate  (cytosol)
   Genes: WP_062828581.1

9. Histidinol-phosphate transaminase, EC 2.6.1.9
   L-Glutamate + 3-(Imidazol-4-yl)-2-oxopropyl phosphate -> 2-Oxoglutarate + L-Histidinol phosphate  (cytosol)
   Genes: WP_062828580.1 or WP_062830320.1 or WP_062830858.1

10. Histidinol-phosphatase, EC 3.1.3.15
   H2O + L-Histidinol phosphate -> L-Histidinol + Phosphate  (cytosol)
   Genes: WP_062827758.1 or WP_062831518.1

11. Histidinol dehydrogenase, EC 1.1.1.23
   H2O + L-Histidinol + 2 NAD+ -> 3 H+ + L-Histidine + 2 NADH  (cytosol)
   Genes: WP_062828579.1 or WP_062830051.1

12. Histidase r, EC 4.3.1.3
   L-Histidine -> Ammonium + Urocanate  (cytosol)
   Genes: WP_062828511.1 or WP_062832388.1

13. Urocanase, EC 4.2.1.49
   H2O + Urocanate -> 4-Imidazolone-5-propanoate  (cytosol)
   Genes: WP_062832386.1

14. Imidazolonepropionase, EC 3.5.2.7
   H2O + 4-Imidazolone-5-propanoate -> H+ + N-Formimidoyl-L-glutamate  (cytosol)
   Genes: WP_062830685.1 or WP_062832383.1

15. FORGLUIH, EC 3.5.3.13
   2 H+ + H2O + N-Formimidoyl-L-glutamate -> Ammonia + N-Formyl-L-glutamate  (cytosol)
   Genes: WP_062832384.1

16. N-Formyl-L-glutamate amidohydrolase, EC 3.5.1.68
   H2O + N-Formyl-L-glutamate -> Formate + L-Glutamate + 2 H+  (cytosol)